Protein biosynthesis > organelle machinery > translation termination > peptide chain release factor (PrfA)
Brachypodium distachyon, MapMan bin assignment (PLAZA 5.0)

Identifier: 17.7.5.1
Parent bin: Protein biosynthesis > organelle machinery > translation termination

Genes assigned to this bin (2):
- LOC100835769 (peptide chain release factor APG3, chloroplastic)
- LOC100841223 (peptide chain release factor 1)
